Quorum sensing - Methylobacterium currus
KEGG pathway mee02024
Organism: Methylobacterium currus (Prokaryotes > Bacteria > Alphaproteobacteria > Methylobacterium)
The steps and any description are KEGG's general ones. This genome's genes are matched to them by orthology.
Class: Cellular Processes > Cellular community - prokaryotes

Interactions and regulation (reference wiring, genes placed by orthology)
- DA075_07640 [bjaI]/DA075_25820 [bjaI] is linked to DA075_07080 [bjaR1]/DA075_25815 [bjaR1] via N-(4-Coumaroyl)-L-homoserine lactone.
- DA075_07080 [bjaR1]/DA075_25815 [bjaR1] induces expression of DA075_07640 [bjaI]/DA075_25820 [bjaI].
- DA075_03645 [crp]/DA075_19965 [crp] induces expression of DA075_09645 [zur].

Genes
- DA075_06965: RNA chaperone Hfq [K03666]
- trpE (DA075_03880): anthranilate synthase component I [K01657; EC 4.1.3.27]
- DA075_20190: aminodeoxychorismate/anthranilate synthase component II [K01658; EC 4.1.3.27]
- DA075_17670: glycosyltransferase [K18101; EC 2.4.1.-]
- DA075_01445: rhamnosyltransferase [K12990; EC 2.4.1.-]
- DA075_21600: 3-deoxy-7-phosphoheptulonate synthase class II [K01626; EC 2.5.1.54]
- DA075_16885: PhzF family phenazine biosynthesis protein [K06998; EC 5.3.3.17]
- DA075_27960: DNA-binding response regulator [K07666]
- DA075_33670: DNA-binding response regulator [K07667]
- DA075_07640: GNAT family N-acetyltransferase [K18096; EC 2.3.1.228, 2.3.1.229, 2.3.1.-]
- DA075_25820: GNAT family N-acetyltransferase [K18096; EC 2.3.1.228, 2.3.1.229, 2.3.1.-]
- DA075_07080: autoinducer-binding protein [K18098]
- DA075_25815: hypothetical protein [K18098]
- trbB (DA075_33765): P-type conjugative transfer ATPase TrbB [K20527; EC 7.4.2.8]
- DA075_33760: conjugal transfer protein TrbC [K20528]
- DA075_33755: conjugal transfer protein [K20529]
- DA075_33750: conjugal transfer protein TrbE [K20530; EC 7.4.2.8]
- trbJ (DA075_33745): P-type conjugative transfer protein TrbJ [K20266]
- trbL (DA075_33735): P-type conjugative transfer protein TrbL [K07344]
- DA075_33730: conjugal transfer protein TrbF [K20531]
- trbG (DA075_33725): P-type conjugative transfer protein TrbG [K20532]
- DA075_33720: conjugal transfer protein TraI [K20533]
- DA075_08250: ABC transporter substrate-binding protein [K02055]
- DA075_14695: ABC transporter substrate-binding protein [K02055]
- DA075_16195: ABC transporter substrate-binding protein [K02055]
- DA075_17055: ABC transporter substrate-binding protein [K02055]
- DA075_17120: twin-arginine translocation pathway signal [K02055]
- DA075_25070: ABC transporter substrate-binding protein [K02055]
- DA075_25510: ABC transporter substrate-binding protein [K02055]
- DA075_08260: ABC transporter permease [K02053]
- DA075_14705: ABC transporter permease [K02053]
- DA075_16205: ABC transporter permease [K02053]
- DA075_17065: ABC transporter permease [K02053]
- DA075_17110: ABC transporter permease [K02053]
- DA075_25055: ABC transporter permease [K02053]
- DA075_25525: ABC transporter permease [K02053]
- DA075_08255: ABC transporter permease [K02054]
- DA075_14700: ABC transporter permease [K02054]
- DA075_16200: ABC transporter permease [K02054]
- DA075_17050: ABC transporter permease [K02054]
- DA075_17115: ABC transporter permease [K02054]
- DA075_25060: ABC transporter permease [K02054]
- DA075_25520: sugar ABC transporter permease [K02054]
- DA075_08245: ABC transporter ATP-binding protein [K02052]
- DA075_14680: ABC transporter ATP-binding protein [K02052]
- DA075_16190: ABC transporter ATP-binding protein [K02052]
- DA075_17060: ABC transporter ATP-binding protein [K02052]
- DA075_17135: ABC transporter ATP-binding protein [K02052]
- DA075_25065: ABC transporter ATP-binding protein [K02052]
- DA075_25515: ABC transporter ATP-binding protein [K02052]
- DA075_00515: ABC transporter permease [K01999]
- DA075_01065: branched-chain amino acid ABC transporter substrate-binding protein [K01999]
- DA075_02685: ABC transporter permease [K01999]
- DA075_04185: ABC transporter substrate-binding protein [K01999]
- DA075_04515: ABC transporter substrate-binding protein [K01999]
- DA075_04540: ABC transporter permease [K01999]
- DA075_09340: ABC transporter substrate-binding protein [K01999]
- DA075_09405: ABC transporter substrate-binding protein [K01999]
- DA075_09775: branched-chain amino acid ABC transporter substrate-binding protein [K01999]
- DA075_10885: twin-arginine translocation pathway signal protein [K01999]
- DA075_11605: amino acid ABC transporter substrate-binding protein [K01999]
- DA075_12470: ABC transporter permease [K01999]
- DA075_12490: ABC transporter permease [K01999]
- DA075_14245: branched-chain amino acid ABC transporter substrate-binding protein [K01999]
- DA075_15135: ABC transporter permease [K01999]
- DA075_15595: branched-chain amino acid ABC transporter substrate-binding protein [K01999]
- DA075_15715: ABC transporter permease [K01999]
- DA075_16010: ABC transporter permease [K01999]
- DA075_17485: branched-chain amino acid ABC transporter substrate-binding protein [K01999]
- DA075_19100: branched-chain amino acid ABC transporter substrate-binding protein [K01999]
- DA075_19120: ABC transporter permease [K01999]
- DA075_20390: ABC transporter permease [K01999]
- DA075_20395: ABC transporter permease [K01999]
- DA075_20540: ABC transporter permease [K01999]
- DA075_20605: ABC transporter permease [K01999]
- DA075_21310: amino acid ABC transporter substrate-binding protein [K01999]
- DA075_22500: ABC transporter substrate-binding protein [K01999]
- DA075_22545: amino acid ABC transporter substrate-binding protein [K01999]
- DA075_23225: ABC transporter permease [K01999]
- DA075_23360: ABC transporter permease [K01999]
- DA075_23805: branched-chain amino acid ABC transporter substrate-binding protein [K01999]
- DA075_24285: ABC transporter substrate-binding protein [K01999]
- DA075_25180: ABC transporter permease [K01999]
- DA075_25570: branched-chain amino acid ABC transporter substrate-binding protein [K01999]
- DA075_29080: branched-chain amino acid ABC transporter substrate-binding protein [K01999]
- DA075_30460: amino acid ABC transporter substrate-binding protein [K01999]
- DA075_30500: branched-chain amino acid ABC transporter substrate-binding protein [K01999]
- DA075_30540: ABC transporter permease [K01999]
- DA075_30615: ABC transporter permease [K01999]
- DA075_30650: ABC transporter permease [K01999]
- DA075_32475: branched-chain amino acid ABC transporter substrate-binding protein [K01999]
- DA075_32535: ABC transporter permease [K01999]
- DA075_32950: branched-chain amino acid ABC transporter substrate-binding protein [K01999]
- DA075_33025: ABC transporter substrate-binding protein [K01999]
- DA075_33115: ABC transporter substrate-binding protein [K01999]
- DA075_01055: branched-chain amino acid ABC transporter permease [K01997]
- DA075_04510: branched-chain amino acid ABC transporter permease [K01997]
- DA075_09345: branched-chain amino acid ABC transporter permease [K01997]
- DA075_09410: branched-chain amino acid ABC transporter permease [K01997]
- DA075_09750: branched-chain amino acid ABC transporter permease LivH [K01997]
- DA075_10890: ABC transporter permease [K01997]
- DA075_11600: branched-chain amino acid ABC transporter permease [K01997]
- DA075_15710: branched-chain amino acid ABC transporter permease [K01997]
- DA075_19095: branched-chain amino acid ABC transporter permease [K01997]
- DA075_20385: branched-chain amino acid ABC transporter permease [K01997]
- DA075_21305: branched-chain amino acid ABC transporter permease [K01997]
- DA075_22505: branched-chain amino acid ABC transporter permease [K01997]
- DA075_22550: branched-chain amino acid ABC transporter permease [K01997]
- DA075_24290: branched-chain amino acid ABC transporter permease [K01997]
- DA075_25575: branched-chain amino acid ABC transporter permease [K01997]
- DA075_29085: branched-chain amino acid ABC transporter permease [K01997]
- DA075_30465: branched-chain amino acid ABC transporter permease [K01997]
- DA075_30505: branched-chain amino acid ABC transporter permease [K01997]
- DA075_32480: branched-chain amino acid ABC transporter permease [K01997]
- DA075_32940: branched-chain amino acid ABC transporter permease [K01997]
- DA075_33005: branched-chain amino acid ABC transporter permease [K01997]
- DA075_33120: branched-chain amino acid ABC transporter permease [K01997]
- DA075_01060: branched-chain amino acid ABC transporter permease [K01998]
- DA075_04505: branched-chain amino acid ABC transporter permease [K01998]
- DA075_09350: branched-chain amino acid ABC transporter permease [K01998]
- DA075_09415: branched-chain amino acid ABC transporter permease [K01998]
- DA075_09755: high-affinity branched-chain amino acid ABC transporter permease LivM [K01998]
- DA075_11595: branched-chain amino acid ABC transporter permease [K01998]
- DA075_15705: branched-chain amino acid ABC transporter permease [K01998]
- DA075_19090: branched-chain amino acid ABC transporter permease [K01998]
- DA075_20380: branched-chain amino acid ABC transporter permease [K01998]
- DA075_21300: ABC transporter [K01995]
- DA075_22510: ABC transporter [K01995]
- DA075_22555: ABC transporter [K01995]
- DA075_24295: branched-chain amino acid ABC transporter permease [K01998]
- DA075_25580: branched-chain amino acid ABC transporter permease [K01998]
- DA075_29090: metal-dependent hydrolase [K01995]
- DA075_30470: hypothetical protein [K01995]
- DA075_30510: ABC transporter ATP-binding protein [K01995]
- DA075_32485: branched-chain amino acid ABC transporter permease [K01998]
- DA075_32935: branched-chain amino acid ABC transporter permease [K01998]
- DA075_33010: branched-chain amino acid ABC transporter permease [K01998]
- DA075_33125: branched-chain amino acid ABC transporter permease [K01998]
- DA075_01045: ABC transporter ATP-binding protein [K01995]
- DA075_04500: ABC transporter ATP-binding protein [K01995]
- DA075_09355: ABC transporter ATP-binding protein [K01995]
- DA075_09760: ABC transporter ATP-binding protein [K01995]
- DA075_10895: ABC transporter ATP-binding protein [K01995]
- DA075_11590: ABC transporter ATP-binding protein [K01995]
- DA075_15725: ABC transporter ATP-binding protein [K01995]
- DA075_19085: ABC transporter ATP-binding protein [K01995]
- DA075_20405: ABC transporter ATP-binding protein [K01995]
- DA075_24300: ABC transporter ATP-binding protein [K01995]
- DA075_25585: ABC transporter ATP-binding protein [K01995]
- DA075_32490: ABC transporter ATP-binding protein [K01995]
- DA075_32930: ABC transporter ATP-binding protein [K01995]
- DA075_33015: ABC transporter ATP-binding protein [K01995]
- livG (DA075_33130): ABC transporter ATP-binding protein [K01995]
- DA075_01075: ABC transporter ATP-binding protein [K01996]
- DA075_04495: ABC transporter ATP-binding protein [K01996]
- livF (DA075_09360): ABC transporter ATP-binding protein [K01996]
- DA075_09765: ABC transporter ATP-binding protein [K01996]
- DA075_10900: ABC transporter ATP-binding protein [K01996]
- DA075_11585: ABC transporter ATP-binding protein [K01996]
- DA075_15720: ABC transporter ATP-binding protein [K01996]
- DA075_19080: ABC transporter ATP-binding protein [K01996]
- DA075_20400: ABC transporter ATP-binding protein [K01996]
- DA075_21295: ABC transporter ATP-binding protein [K01996]
- DA075_22560: ABC transporter ATP-binding protein [K01996]
- DA075_24305: ABC transporter ATP-binding protein [K01996]
- DA075_25590: ABC transporter ATP-binding protein [K01996]
- DA075_29095: ABC transporter ATP-binding protein [K01996]
- livF (DA075_30475): ABC transporter ATP-binding protein [K01996]
- DA075_30515: ABC transporter ATP-binding protein [K01996]
- DA075_32495: ABC transporter ATP-binding protein [K01996]
- DA075_32925: ABC transporter ATP-binding protein [K01996]
- DA075_33020: ABC transporter ATP-binding protein [K01996]
- DA075_33135: ABC transporter ATP-binding protein [K01996]
- DA075_01050: long-chain fatty acid--CoA ligase [K01897; EC 6.2.1.3]
- DA075_20795: long-chain fatty acid--CoA ligase [K01897; EC 6.2.1.3]
- DA075_24100: long-chain fatty acid--CoA ligase [K01897; EC 6.2.1.3]
- DA075_00160: HD domain-containing protein [K13815]
- DA075_29920: HD domain-containing protein [K13815]
- DA075_03645: cyclic nucleotide-binding protein [K10914]
- DA075_19965: Crp/Fnr family transcriptional regulator [K10914]
- DA075_09645: transcriptional repressor [K09823]
- DA075_16140: GTP cyclohydrolase II RibA [K01497; EC 3.5.4.25]
- ribD (DA075_15265): bifunctional diaminohydroxyphosphoribosylaminopyrimidine deaminase/5-amino-6-(5-phosphoribosylamino)uracil reductase RibD [K11752; EC 3.5.4.26, 1.1.1.193]
- DA075_07085: hypothetical protein [K09936]
- DA075_18215: EamA-like transporter family protein [K09936]
- DA075_19770: EamA-like transporter family protein [K09936]
- DA075_23185: RND transporter [K18139]
- DA075_19935: peptide ABC transporter substrate-binding protein [K15580]
- DA075_19930: ABC transporter [K15581]
- DA075_19925: peptide ABC transporter permease [K15582]
- DA075_19920: ABC transporter ATP-binding protein [K10823]
- DA075_03390: ABC transporter substrate-binding protein [K02035]
- DA075_08110: polyamine ABC transporter substrate-binding protein [K02035]
- DA075_11655: ABC transporter substrate-binding protein [K02035]
- DA075_12850: ABC transporter substrate-binding protein [K02035]
- DA075_15780: ABC transporter substrate-binding protein [K02035]
- DA075_16795: ABC transporter substrate-binding protein [K02035]
- DA075_20315: peptide ABC transporter substrate-binding protein [K02035]
- DA075_21380: ABC transporter substrate-binding protein [K02035]
- DA075_21890: ABC transporter substrate-binding protein [K02035]
- DA075_24705: ABC transporter substrate-binding protein [K02035]
- DA075_26245: ABC transporter substrate-binding protein [K02035]
- DA075_29295: ABC transporter substrate-binding protein [K02035]
- DA075_29340: ABC transporter substrate-binding protein [K02035]
- DA075_30890: ABC transporter substrate-binding protein [K02035]
- DA075_30950: ABC transporter substrate-binding protein [K02035]
- DA075_31945: ABC transporter substrate-binding protein [K02035]
- DA075_08115: ABC transporter permease [K02033]
- DA075_11660: ABC transporter permease [K02033]
- DA075_12845: ABC transporter permease [K02033]
- DA075_15775: ABC transporter permease [K02033]
- DA075_16790: ABC transporter permease [K02033]
- DA075_20310: ABC transporter permease [K02033]
- DA075_21375: ABC transporter permease [K02033]
- DA075_21895: ABC transporter permease [K02033]
- DA075_24710: ABC transporter permease [K02033]
- DA075_26240: ABC transporter permease [K02033]
- DA075_29290: ABC transporter permease [K02033]
- DA075_29345: ABC transporter permease [K02033]
- DA075_30860: ABC transporter permease [K02033]
- DA075_31940: ABC transporter permease [K02033]
- DA075_08120: ABC transporter permease [K02034]
- DA075_11665: ABC transporter permease [K02034]
- DA075_12840: ABC transporter permease [K02034]
- DA075_15770: ABC transporter permease [K02034]
- DA075_16785: ABC transporter permease [K02034]
- DA075_20305: ABC transporter permease [K02034]
- DA075_21370: ABC transporter permease [K02034]
- DA075_21900: ABC transporter permease [K02034]
- DA075_24715: ABC transporter permease [K02034]
- DA075_26235: ABC transporter permease [K02034]
- DA075_29285: ABC transporter permease [K02034]
- DA075_29350: ABC transporter permease [K02034]
- DA075_30865: ABC transporter permease [K02034]
- DA075_31935: ABC transporter permease [K02034]
- DA075_08125: ABC transporter ATP-binding protein [K02031]
- DA075_11670: ABC transporter ATP-binding protein [K02031]
- DA075_12835: ABC transporter ATP-binding protein [K02031]
- DA075_15765: ABC transporter ATP-binding protein [K02031]
- DA075_16775: ABC transporter ATP-binding protein [K02031]
- DA075_20300: ABC transporter ATP-binding protein [K02031]
- dppD (DA075_21360): ABC transporter ATP-binding protein [K02031]
- DA075_21905: ABC transporter ATP-binding protein [K02031]
- DA075_24720: ABC transporter ATP-binding protein [K02031]
- DA075_26255: ABC transporter ATP-binding protein [K02031]
- DA075_29280: ABC transporter ATP-binding protein [K02031]
- DA075_29355: ABC transporter ATP-binding protein [K02031]
- dppD (DA075_30870): ABC transporter ATP-binding protein [K02031]
- DA075_31930: ABC transporter ATP-binding protein [K02031]
- DA075_21365: ABC transporter ATP-binding protein [K02032]
- DA075_24725: ABC transporter ATP-binding protein [K02032]
- DA075_30875: peptide ABC transporter ATP-binding protein [K02032]
- DA075_31925: peptide ABC transporter substrate-binding protein [K02032]
- DA075_05200: membrane protein insertase YidC [K03217]
- secD (DA075_09445): protein translocase subunit SecD [K12257]
- DA075_13855: preprotein translocase subunit SecE [K03073]
- DA075_17820: preprotein translocase subunit SecG [K03075]
- DA075_14025: preprotein translocase subunit SecY [K03076]
- yajC (DA075_09450): preprotein translocase subunit YajC [K03210]
- DA075_13090: prepilin peptidase [K03070; EC 7.4.2.8]
- DA075_23355: preprotein translocase subunit SecA [K03070; EC 7.4.2.8]
- DA075_10600: signal recognition particle-docking protein FtsY [K03110]
- DA075_12540: protein-export chaperone SecB [K03071]
- DA075_29890: signal recognition particle protein [K03106; EC 3.6.5.4]
